Organism: Chryseobacterium shigense. Proteins placed by automatic annotation (unreviewed entries).

Member: 3-deoxy-8-phosphooctulonate synthase (EC 2.5.1.55). Genes: SAMN05421639_101267 (A0A1N7HVA1), HNP36_001185 (A0A841NDN2)
  D-arabinose 5-phosphate + phosphoenolpyruvate + H2O = 3-deoxy-alpha-D-manno-2-octulosonate-8-phosphate + phosphate [RHEA:14053]

Pathway: lipopolysaccharide biosynthesis (bacterial outer membrane biogenesis) in Chryseobacterium shigense.
